# TP53
Organism: Homo sapiens
Evidence: text mining, prediction, high-throughput screens or automatic expansion of pathway diagrams; not curated as such by hand
Identifier: P04637
Protein name: Cellular tumor antigen p53

Text-mined or predicted regulation:
1. ALDH1L1 (Cytosolic 10-formyltetrahydrofolate dehydrogenase) acts on TP53 [REACH; PMID 17525747, 18931691, 29234486]
2. KRAS (GTPase KRas) acts on TP53 [REACH, Sparser; PMID 20354524, 30256986, 31681616]
3. PPP1R15A (Protein phosphatase 1 regulatory subunit 15A) acts on TP53 [REACH, Sparser; PMID 15225883, 23386996, 27156098]
4. RITA1 (RBPJ-interacting and tubulin-associated protein 1) acts on TP53 [REACH, Sparser; PMID 22662219, 22935610, 26595461]
5. RUNX3 (Runt-related transcription factor 3) acts on TP53 [REACH, Sparser; PMID 20353948, 24709709, 28628382]
6. TNF (Tumor necrosis factor) acts on TP53 [REACH, Sparser; PMID 10747897, 21657258, 22294094]
7. ADH5 (Alcohol dehydrogenase class-3) acts on TP53 [Sparser; PMID 18931691, 29234486]
8. BDKRB1 (B1 bradykinin receptor) acts on TP53 [RLIMS-P, Sparser; PMID 15464845, 33202204]
9. CCNB1 (G2/mitotic-specific cyclin-B1) acts on TP53 [REACH; PMID 20808790, 30481564]
10. DDX3X (ATP-dependent RNA helicase DDX3X) acts on TP53 [REACH, Sparser; PMID 28842590, 33627125]
11. GEM (GTP-binding protein GEM) acts on TP53 [REACH; PMID 27551445, 27713122]
12. IAPP (Islet amyloid polypeptide) acts on TP53 [REACH, Sparser; PMID 22227014, 28031409]
13. NUPR1 (Nuclear protein 1) acts on TP53 [Sparser; PMID 23717325, 24952595]
14. PRIMA1 (Proline-rich membrane anchor 1) acts on TP53 [REACH, RLIMS-P, Sparser; PMID 19921694, 23351152]
15. PRKAA2 (5'-AMP-activated protein kinase catalytic subunit alpha-2) acts on TP53 [REACH, RLIMS-P; PMID 23476055, 23589839]
16. ABCC8 (ATP-binding cassette sub-family C member 8) acts on TP53 [Sparser; PMID 24474649]
17. ADM (Pro-adrenomedullin) acts on TP53 [REACH; PMID 29116019]
18. AGER (Advanced glycation end product-specific receptor) acts on TP53 [REACH; PMID 19834494]
19. AGGF1 (Angiogenic factor with G patch and FHA domains 1) acts on TP53 [REACH; PMID 33069768]
20. AGT (Angiotensinogen) acts on TP53 [REACH; PMID 24098521]
21. AIFM1 (Apoptosis-inducing factor 1, mitochondrial) acts on TP53 [Sparser; PMID 23386996]
22. AKT2 (RAC-beta serine/threonine-protein kinase) acts on TP53 [REACH; PMID 30375398]
23. APAF1 (Apoptotic protease-activating factor 1) acts on TP53 [REACH; PMID 23028672]
24. ARHGAP29 (Rho GTPase-activating protein 29) acts on TP53 [REACH; PMID 28131798]
25. ATXN7 (Ataxin-7) acts on TP53 [REACH; PMID 29867345]
26. BIRC5 (Baculoviral IAP repeat-containing protein 5) acts on TP53 [REACH; PMID 26679694]
27. CA11 (Carbonic anhydrase-related protein 11) acts on TP53 [Sparser; PMID 26673821]
28. CASP3 (Caspase-3) acts on TP53 [REACH; PMID 23028672]
29. CASP9 (Caspase-9) acts on TP53 [REACH; PMID 25942376]
30. CAT (Catalase) acts on TP53 [REACH; PMID 18272544]
31. CCAR1 (Cell division cycle and apoptosis regulator protein 1) acts on TP53 [Sparser; PMID 26673821]
32. CCN1 (CCN family member 1) acts on TP53 [REACH; PMID 20526329]
33. CHKA (Choline kinase alpha) acts on TP53 [Sparser; PMID 21748595]
34. CHRNA7 (Neuronal acetylcholine receptor subunit alpha-7) acts on TP53 [Sparser; PMID 28840063]
35. CPE (Carboxypeptidase E) acts on TP53 [REACH; PMID 34822460]
36. CRP (C-reactive protein) acts on TP53 [REACH; PMID 21679689]
37. CXCL12 (Stromal cell-derived factor 1) acts on TP53 [Sparser; PMID 23386996]
38. CXCR2 (C-X-C chemokine receptor type 2) acts on TP53 [REACH; PMID 33161156]
39. DAP (Death-associated protein 1) acts on TP53 [Sparser; PMID 28031409]
40. DMAP1 (DNA methyltransferase 1-associated protein 1) acts on TP53 [Sparser; PMID 24559687]
41. DSP (Desmoplakin) acts on TP53 [REACH; PMID 32059469]
42. DUSP16 (Dual specificity protein phosphatase 16) acts on TP53 [REACH; PMID 28902166]
43. EGLN2 (Prolyl hydroxylase EGLN2) acts on TP53 [REACH; PMID 26290450]
44. EPAS1 (Endothelial PAS domain-containing protein 1) acts on TP53 [REACH; PMID 21614094]
45. ERVK-10 (Endogenous retrovirus group K member 10 Gag polyprotein) acts on TP53 [Sparser; PMID 29212503]
46. ERVK-10 (Endogenous retrovirus group K member 10 Pro protein) acts on TP53 [Sparser; PMID 29212503]
47. ERVK-10 (Endogenous retrovirus group K member 10 Np9 protein) acts on TP53 [Sparser; PMID 29212503]
48. ERVK-10 (Endogenous retrovirus group K member 10 Pol protein) acts on TP53 [Sparser; PMID 29212503]
49. GAK (Cyclin-G-associated kinase) acts on TP53 [REACH; PMID 24138026]
50. GLA (Alpha-galactosidase A) acts on TP53 [REACH; PMID 21917129]
51. GOLM1 (Golgi membrane protein 1) acts on TP53 [REACH; PMID 33649292]
52. GRK6 (G protein-coupled receptor kinase 6) acts on TP53 [REACH; PMID 20124405]
53. HACE1 (E3 ubiquitin-protein ligase HACE1) acts on TP53 [REACH; PMID 23864022]
54. IFITM1 (Interferon-induced transmembrane protein 1) acts on TP53 [REACH; PMID 27559144]
55. IFNG (Interferon gamma) acts on TP53 [BEL-Large-Corpus; PMID 19071156]
56. IGF1 (Insulin-like growth factor 1) acts on TP53 [REACH; PMID 23814485]
57. KGD4 (Alpha-ketoglutarate dehydrogenase component 4) acts on TP53 [Sparser; PMID 34071057]
58. LYST (Lysosomal-trafficking regulator) acts on TP53 [REACH, Sparser; PMID 12951835]
59. MAP2K1 (Dual specificity mitogen-activated protein kinase kinase 1) acts on TP53 [REACH, Sparser; PMID 28038466]
60. MAP2K2 (Dual specificity mitogen-activated protein kinase kinase 2) acts on TP53 [REACH, Sparser; PMID 28038466]
61. MC1R (Melanocyte-stimulating hormone receptor) acts on TP53 [REACH; PMID 27303435]
62. MCAT (Malonyl-CoA-acyl carrier protein transacylase, mitochondrial) acts on TP53 [REACH; PMID 24553354]
63. MEFV (Pyrin) acts on TP53 [REACH; PMID 22514710]
64. MTRNR2L2 (Humanin-like 2) acts on TP53 [REACH; PMID 30964658]
65. MTX1 (Metaxin-1) acts on TP53 [REACH; PMID 21114963]
66. MUC1 (Mucin-1) acts on TP53 [REACH, Sparser; PMID 18981727]
67. NOX4 (NADPH oxidase 4) acts on TP53 [REACH; PMID 29081515]
68. OXT (Oxytocin-neurophysin 1 proprotein) acts on TP53 [REACH; PMID 28878400]
69. PAK1 (Serine/threonine-protein kinase PAK 1) acts on TP53 [REACH; PMID 22971344]
70. PCLAF (PCNA-associated factor) acts on TP53 [REACH; PMID 28410205]
71. PDCD4 (Programmed cell death protein 4) acts on TP53 [REACH; PMID 23536002]
72. PDCD5 (Programmed cell death protein 5) acts on TP53 [REACH; PMID 22914926]
73. POLDIP2 (Polymerase delta-interacting protein 2) acts on TP53 [REACH; PMID 24797518]
74. POMC (Pro-opiomelanocortin) acts on TP53 [REACH; PMID 28259754]
75. PRKACB (cAMP-dependent protein kinase catalytic subunit beta) acts on TP53 [NetworKIN; PMID 17570479]
76. PRKCB (Protein kinase C beta type) acts on TP53 [NetworKIN; PMID 17570479]
77. PRL (Prolactin) acts on TP53 [REACH; PMID 29981811]
78. PTK7 (Inactive tyrosine-protein kinase 7) acts on TP53 [REACH; PMID 24618420]
79. RAD50 (DNA repair protein RAD50) acts on TP53 [REACH; PMID 19409520]
80. RASSF5 (Ras association domain-containing protein 5) acts on TP53 [Sparser; PMID 25778922]
81. RHOJ (Rho-related GTP-binding protein RhoJ) acts on TP53 [REACH; PMID 22971344]
82. RPL26 (Large ribosomal subunit protein uL24) acts on TP53 [REACH; PMID 16213212]
83. RTN3 (Reticulon-3) acts on TP53 [Sparser; PMID 33303565]
84. SALL4 (Sal-like protein 4) acts on TP53 [REACH; PMID 25733712]
85. SDHAF2 (Succinate dehydrogenase assembly factor 2, mitochondrial) acts on TP53 [REACH; PMID 31588224]
86. SELENOW (Selenoprotein W) acts on TP53 [Sparser; PMID 22730327]
87. SETDB1 (Histone-lysine N-methyltransferase SETDB1) acts on TP53 [REACH; PMID 26471002]
88. SFMBT1 (Scm-like with four MBT domains protein 1) acts on TP53 [REACH; PMID 28923379]
89. SLC11A1 (Natural resistance-associated macrophage protein 1) acts on TP53 [REACH; PMID 31594538]
90. SLC38A5 (Sodium-coupled neutral amino acid transporter 5) acts on TP53 [REACH; PMID 11890931]
91. SLC4A11 (Solute carrier family 4 member 11) acts on TP53 [Sparser; PMID 32721020]
92. SPI1 (Transcription factor PU.1) acts on TP53 [REACH; PMID 28912174]
93. SSRP1 (FACT complex subunit SSRP1) acts on TP53 [Sparser; PMID 24890041]
94. SUPT16H (FACT complex subunit SPT16) acts on TP53 [Sparser; PMID 24890041]
95. TC2N (Tandem C2 domains nuclear protein) acts on TP53 [Sparser; PMID 30254375]
96. TGM2 (Protein-glutamine gamma-glutamyltransferase 2) acts on TP53 [RLIMS-P; PMID 16313886]
97. TIMM8A (Mitochondrial import inner membrane translocase subunit Tim8 A) acts on TP53 [REACH; PMID 11326311]
98. TIPARP (Protein mono-ADP-ribosyltransferase TIPARP) acts on TP53 [Sparser; PMID 22015590]
99. TLR7 (Toll-like receptor 7) acts on TP53 [REACH; PMID 26775629]
100. TLR8 (Toll-like receptor 8) acts on TP53 [REACH; PMID 26775629]
101. TP53AIP1 (p53-regulated apoptosis-inducing protein 1) acts on TP53 [RLIMS-P; PMID 11030628]
102. TPM2 (Tropomyosin beta chain) acts on TP53 [REACH; PMID 28378936]
103. VTA1 (Vacuolar protein sorting-associated protein VTA1 homolog) acts on TP53 [Sparser; PMID 25993660]
104. WARS1 (Tryptophan--tRNA ligase, cytoplasmic) acts on TP53 [REACH; PMID 22504299]
105. XAF1 (XIAP-associated factor 1) acts on TP53 [Sparser; PMID 25313037]
106. XRCC1 (DNA repair protein XRCC1) acts on TP53 [Sparser; PMID 16397295]
107. ZNF331 (Zinc finger protein 331) acts on TP53 [Sparser; PMID 26595461]
108. ZYX (Zyxin) acts on TP53 [REACH; PMID 21248071]
109. NKX3-1 (Homeobox protein Nkx-3.1) induces transcription of TP53 [ExTRI; PMID 11375890, 11395510, 17202838, 19242108, 22266868]
110. TP63 (Tumor protein 63) induces transcription of TP53 [ExTRI; PMID 11382762, 14576823, 19861536, 20442293, 22117221]
111. AHR (Aryl hydrocarbon receptor) induces transcription of TP53 [ExTRI, GEREDB; PMID 11191113, 15111621, 17070097, 20478272]
112. CTCF (Transcriptional repressor CTCF) induces transcription of TP53 [ARACNe-GTEx, ExTRI, GEREDB, PAZAR, DoRothEA confidence D; PMID 12524457, 20101205, 20478995, 24696455]
113. ID1 (DNA-binding protein inhibitor ID-1) induces transcription of TP53 [ExTRI, GEREDB; PMID 16557594, 18556654, 19079342]
114. HIVEP1 (Zinc finger protein 40) induces transcription of TP53 [ARACNe-GTEx, ExTRI, FANTOM4, DoRothEA confidence D; PMID 11818340, 9368052]
115. HOXA5 (Homeobox protein Hox-A5) induces transcription of TP53 [ExTRI, RegNetwork, TRED, DoRothEA confidence D; PMID 10879542, 23864708]
116. ID2 (DNA-binding protein inhibitor ID-2) induces transcription of TP53 [ExTRI; PMID 16557594, 18701504]
117. JDP2 (Jun dimerization protein 2) induces transcription of TP53 [ExTRI; PMID 11287607, 25026555]
118. PLAGL1 (Zinc finger protein PLAGL1) induces transcription of TP53 [ExTRI, GEREDB; PMID 11360197, 22001409]
119. SALL2 (Sal-like protein 2) induces transcription of TP53 [ExTRI, GEREDB; PMID 15082782, 24040083]
120. ZBTB16 (Zinc finger and BTB domain-containing protein 16) induces transcription of TP53 [ExTRI; PMID 24821727, 24821728]
121. ZNF331 (Zinc finger protein 331) represses transcription of TP53 [ExTRI; PMID 20395210, 22790872]
122. AR (Androgen receptor) induces transcription of TP53 [ExTRI; PMID 17202838]
123. BHLHE40 (Class E basic helix-loop-helix protein 40) induces transcription of TP53 [ExTRI; PMID 18556654]
124. BMAL1 (Basic helix-loop-helix ARNT-like protein 1) induces transcription of TP53 [GEREDB; PMID 20576619]
125. CASZ1 (Zinc finger protein castor homolog 1) induces transcription of TP53 [ExTRI; PMID 23035104]
126. E2F2 (Transcription factor E2F2) induces transcription of TP53 [GEREDB; PMID 11095619]
127. FOXM1 (Forkhead box protein M1) represses transcription of TP53 [GEREDB; PMID 18408007]
128. FOXN1 (Forkhead box protein N1) induces transcription of TP53 [ExTRI; PMID 12431761]
129. FOXO3 (Forkhead box protein O3) induces transcription of TP53 [ExTRI; PMID 19427386]
130. GATA4 (Transcription factor GATA-4) induces transcription of TP53 [ExTRI; PMID 21084315]
131. GFI1 (Zinc finger protein Gfi-1) induces transcription of TP53 [ExTRI; PMID 8962093]
132. GLI1 (Transcription activator GLI1) induces transcription of TP53 [TFactS, DoRothEA confidence D; PMID 18924150]
133. HDGF (Hepatoma-derived growth factor) induces transcription of TP53 [ExTRI; PMID 22006999]
134. HIC1 (Hypermethylated in cancer 1 protein) induces transcription of TP53 [ExTRI; PMID 19486893]
135. HNF4A (Hepatocyte nuclear factor 4-alpha) induces transcription of TP53 [ExTRI; PMID 11818510]
136. HOXA11 (Homeobox protein Hox-A11) represses transcription of TP53 [GEREDB; PMID 19372592]
137. HR (Lysine-specific demethylase hairless) induces transcription of TP53 [ExTRI; PMID 11196199]
138. HSF1 (Heat shock factor protein 1) induces transcription of TP53 [ExTRI; PMID 19295133]
139. ID4 (DNA-binding protein inhibitor ID-4) induces transcription of TP53 [ExTRI; PMID 24330748]
140. IRF3 (Interferon regulatory factor 3) induces transcription of TP53 [ExTRI; PMID 18056437]
141. IRF8 (Interferon regulatory factor 8) represses transcription of TP53 [GEREDB; PMID 19648273]
142. KAT5 (Histone acetyltransferase KAT5) induces transcription of TP53 [ExTRI; PMID 18499675]
143. KLF2 (Krueppel-like factor 2) induces transcription of TP53 [ExTRI; PMID 20947822]
144. KLF6 (Krueppel-like factor 6) induces transcription of TP53 [GEREDB; PMID 17347668]
145. LHX2 (LIM/homeobox protein Lhx2) induces transcription of TP53 [ExTRI; PMID 23864708]
146. LITAF (Lipopolysaccharide-induced tumor necrosis factor-alpha factor) induces transcription of TP53 [ExTRI; PMID 10321740]
147. MNT (Max-binding protein MNT) induces transcription of TP53 [ExTRI; PMID 19086036]
148. MTA1 (Metastasis-associated protein MTA1) induces transcription of TP53 [ExTRI; PMID 19837670]
149. MXD1 (Max dimerization protein 1) induces transcription of TP53 [ExTRI; PMID 12876282]
150. MYB (Transcriptional activator Myb) induces transcription of TP53 [GEREDB; PMID 18945670]
151. MYBL2 (Myb-related protein B) induces transcription of TP53 [GEREDB; PMID 18945670]
152. NCOA1 (Nuclear receptor coactivator 1) induces transcription of TP53 [GEREDB; PMID 10551785]
153. NCOA3 (Nuclear receptor coactivator 3) induces transcription of TP53 [ExTRI; PMID 23388826]
154. NFKB2 (Nuclear factor NF-kappa-B p100 subunit) induces transcription of TP53 [ExTRI; PMID 20097177]
155. NFYA (Nuclear transcription factor Y subunit alpha) regulates transcription of TP53 [PAZAR, DoRothEA confidence D; PMID 12145335]
156. NR0B2 (Nuclear receptor subfamily 0 group B member 2) induces transcription of TP53 [ExTRI; PMID 20185821]
157. NR1H2 (Oxysterols receptor LXR-beta) induces transcription of TP53 [ExTRI; PMID 12173040]
158. NR1H4 (Bile acid receptor) induces transcription of TP53 [ExTRI; PMID 20185821]
159. NR2E3 (Photoreceptor-specific nuclear receptor) induces transcription of TP53 [ExTRI; PMID 22025681]
160. PATZ1 (POZ-, AT hook-, and zinc finger-containing protein 1) induces transcription of TP53 [ExTRI; PMID 24336083]
161. PAX3 (Paired box protein Pax-3) induces transcription of TP53 [ExTRI; PMID 18053811]
162. PAX7 (Paired box protein Pax-7) induces transcription of TP53 [ExTRI; PMID 21447558]
163. PEG3 (Paternally-expressed gene 3 protein) induces transcription of TP53 [GEREDB; PMID 19224563]
164. PITX1 (Pituitary homeobox 1) induces transcription of TP53 [ExTRI; PMID 17762884]
165. POU1F1 (Pituitary-specific positive transcription factor 1) induces transcription of TP53 [ExTRI; PMID 22020338]
166. RBPJ (Recombining binding protein suppressor of hairless) represses transcription of TP53 [GEREDB; PMID 20446924]
167. RUNX1 (Runt-related transcription factor 1) induces transcription of TP53 [ExTRI; PMID 23148227]
168. SKIL (Ski-like protein) induces transcription of TP53 [ExTRI; PMID 22805162]
169. SMAD5 (SMAD family member 5) induces transcription of TP53 [GEREDB; PMID 15878335]
170. SMARCA1 (SWI/SNF-related matrix-associated actin-dependent regulator of chromatin subfamily A member 1) induces transcription of TP53 [ExTRI; PMID 18303029]
171. SNAI1 (Zinc finger protein SNAI1) induces transcription of TP53 [ExTRI; PMID 19107228]
172. SP3 (Transcription factor Sp3) regulates transcription of TP53 [FANTOM4, DoRothEA confidence D; PMID 12145335]
173. SSRP1 (FACT complex subunit SSRP1) induces transcription of TP53 [ExTRI; PMID 22498492]
174. TBPL1 (TATA box-binding protein-like 1) induces transcription of TP53 [ExTRI; PMID 22511763]
175. TBX10 (T-box transcription factor TBX10) induces transcription of TP53 [ExTRI; PMID 16230375]
176. TBX15 (T-box transcription factor TBX15) induces transcription of TP53 [ExTRI; PMID 8957077]
177. TBX3 (T-box transcription factor TBX3) represses transcription of TP53 [GEREDB; PMID 12032820]
178. TFAP2A (Transcription factor AP-2-alpha) induces transcription of TP53 [ExTRI; PMID 11007955]
179. VENTX (Homeobox protein VENTX) induces transcription of TP53 [ExTRI; PMID 21325273]
180. VSX2 (Visual system homeobox 2) induces transcription of TP53 [ExTRI; PMID 19124064]
181. ZBTB17 (Zinc finger and BTB domain-containing protein 17) induces transcription of TP53 [ExTRI; PMID 19901969]
182. ZNF148 (Zinc finger protein 148) induces transcription of TP53 [ExTRI; PMID 22214764]
183. ZNF395 (Zinc finger protein 395) induces transcription of TP53 [ExTRI; PMID 11169742]
184. Transcription factors without a cited paper, each regulates transcription of TP53: CEBPA, E2F4, WT1 [RegNetwork, TRED, DoRothEA confidence D]; EP300, ZNF263 [ENCODE-proximal]; TFAP2C [PAZAR, DoRothEA confidence D]
185. Phosphorylation at Ser6 by ALDH1L1 [REACH; PMID 17525747, 18931691, 29234486]; ADH5 [Sparser; PMID 18931691, 29234486]; ATM [Sparser; PMID 15279774]; TP53 [REACH; PMID 27428957]
186. Phosphorylation at Ser9 by OXT [REACH; PMID 28878400]; TGFB1 [REACH, Sparser; PMID 24613410]; PDCD5 [REACH; PMID 22914926]
187. Phosphorylation at Ser15 by TP53 [REACH, Sparser; PMID 14757188, 16151020, 16426974, 17932621, 19166313, 21303982, 21315088, 25697906, 26290450, 26832796, 26965143, 27031960, 27199919, 27663420, 28842590, 30158672, 30177839, 31594538, 33411764, 33431809, 33547416]; SOCS1 [REACH, Sparser; PMID 20622265, 26811119, 26841929, 29081404]; MTOR [REACH, RLIMS-P, Sparser; PMID 11602639, 14993250, 15214962, 26247731]; PRKCD [REACH, RLIMS-P; PMID 16314418, 24212628, 27130668]; MDM2 [BEL-Large-Corpus, REACH; PMID 17371838, 27888811, 33505918]; RUNX3 [REACH, Sparser; PMID 20353948, 24709709, 28628382]; PPP1R15A [REACH, Sparser; PMID 15225883, 23386996, 27156098]; IFI16 [REACH; PMID 21573174, 27063514]; GEM [REACH; PMID 27551445, 27713122]; TNF [REACH; PMID 21657258, 22294094]; DDX3X [REACH, Sparser; PMID 28842590, 33627125]; ROCK1 [REACH, RLIMS-P, Sparser; PMID 28131915, 33297931]; MELK [REACH, Sparser; PMID 25852826, 30031762]; CDKN1A [REACH, RLIMS-P; PMID 11965244, 12767922]; PRIMA1 [REACH, RLIMS-P, Sparser; PMID 19921694, 23351152]; CDK7 [REACH; PMID 20543986]; DUSP26 [REACH, Sparser; PMID 23996700]; CDK2 [Sparser; PMID 31804459]; PLK3 [RLIMS-P; PMID 16581545]; CSNK1A1 [Sparser; PMID 29793495]; GSK3B [REACH; PMID 28569794]; CDC25C [REACH; PMID 32226725]; RITA1 [Sparser; PMID 26595461]; MYCN [REACH; PMID 26068589]; HDAC2 [REACH; PMID 30868056]; PRL [REACH; PMID 29981811]; AGGF1 [REACH; PMID 33069768]; TC2N [Sparser; PMID 30254375]; CSNK1A1L [RLIMS-P; PMID 10734067]; BDKRB1 [Sparser; PMID 33202204]; MCAT [REACH; PMID 24553354]; SLC11A1 [REACH; PMID 31594538]; SIK1 [NCI-PID; PMID 19622832]; IFNG [BEL-Large-Corpus; PMID 19071156]; ADM [REACH; PMID 29116019]; AR [REACH; PMID 29383186]; MTX1 [REACH; PMID 21114963]; CAT [REACH; PMID 18272544]; UBE4B [REACH; PMID 26673821]; E2F1 [REACH; PMID 12902982]; MYC [REACH; PMID 12902982]; LYST [REACH, Sparser; PMID 12951835]; EPAS1 [REACH; PMID 21614094]; ATXN7 [REACH; PMID 29867345]; TGFB1 [REACH, Sparser; PMID 24613410]; TIMM8A [REACH; PMID 11326311]; GLA [REACH; PMID 21917129]; SALL4 [REACH; PMID 25733712]; AKT2 [REACH; PMID 30375398]; PTK7 [REACH; PMID 24618420]; SPI1 [REACH; PMID 28912174]; ARHGAP29 [REACH; PMID 28131798]; NFYB [REACH; PMID 18187512]; DUSP16 [REACH; PMID 28902166]; WARS1 [REACH; PMID 22504299]; CASP3 [REACH; PMID 23028672]; APAF1 [REACH; PMID 23028672]; SLC38A5 [REACH; PMID 11890931]; TLR7 [REACH; PMID 26775629]; TLR8 [REACH; PMID 26775629]; POMC [REACH; PMID 28259754]; RAD50 [REACH; PMID 19409520]; RPL26 [REACH; PMID 16213212]; CRP [REACH; PMID 21679689]; SFMBT1 [REACH; PMID 28923379]; CASP9 [REACH; PMID 25942376]; MTRNR2L2 [REACH; PMID 30964658]; CXCR2 [REACH; PMID 33161156]; SMG7 [REACH; PMID 31511540]; DSP [REACH; PMID 32059469]; MC1R [REACH; PMID 27303435]; EGLN2 [REACH; PMID 26290450]; MEFV [REACH; PMID 22514710]; VHL [REACH; PMID 23843721]; HACE1 [REACH; PMID 23864022]; GAK [REACH; PMID 24138026]; BIRC5 [REACH; PMID 26679694]; SETDB1 [REACH; PMID 26471002]; TGM2 [RLIMS-P; PMID 16313886]; PLK1 [RLIMS-P; PMID 23948487]; ABCC8 [Sparser; PMID 24474649]; VTA1 [Sparser; PMID 25993660]; ZNF331 [Sparser; PMID 26595461]; CHKA [Sparser; PMID 21748595]; XRCC1 [Sparser; PMID 16397295]; BLM [Sparser; PMID 33312337]; SLC4A11 [Sparser; PMID 32721020]; KRAS [Sparser; PMID 31681616]; KGD4 [Sparser; PMID 34071057]; DMAP1 [Sparser; PMID 24559687]
188. Phosphorylation at Thr18 by ATM [REACH; PMID 15279786, 19649319]; PML [REACH, Sparser; PMID 18246126, 28390900]; BDKRB1 [RLIMS-P, Sparser; PMID 15464845, 33202204]; TP53 [REACH; PMID 22112863]; UBE2K [REACH; PMID 26412148]
189. Phosphorylation at Ser20 by TP53 [REACH, Sparser; PMID 21624367, 24982848, 26882840, 31594538]; PIN1 [REACH, Sparser; PMID 24982848, 30534074]; PML [REACH, Sparser; PMID 15865933, 28390900]; MDM2 [REACH; PMID 22649771]; IAPP [REACH, Sparser; PMID 28031409]; MAP2K2 [REACH, Sparser; PMID 28038466]; MAP2K1 [REACH, Sparser; PMID 28038466]; OXT [REACH; PMID 28878400]; CCN1 [REACH; PMID 20526329]; CHUK [REACH; PMID 23343355]; MCAT [REACH; PMID 24553354]; POLDIP2 [REACH; PMID 24797518]; SLC11A1 [REACH; PMID 31594538]; PAK1 [REACH; PMID 22971344]; RHOJ [REACH; PMID 22971344]; CDS1 [RLIMS-P; PMID 10673500]; CCAR1 [Sparser; PMID 26673821]; RFFL [Sparser; PMID 26673821]; CA11 [Sparser; PMID 26673821]; DAP [Sparser; PMID 28031409]
190. Phosphorylation at Ser33 by MAPK8 [BEL-Large-Corpus, KEA, NCI-PID; PMID 17570479, 10436023, 10581258, 11078726, 11283254]; MAPK9 [NCI-PID; PMID 10581258, 11078726, 11283254]; PIN1 [REACH; PMID 32195254]; TC2N [Sparser; PMID 30254375]; MAP2K4 [RLIMS-P; PMID 22730327]; SLK [Sparser; PMID 19640899]; SELENOW [Sparser; PMID 22730327]; MAPK1 [PhosphoNetworks]
191. Phosphorylation at Ser37 by MAPK8 [REACH, Sparser; PMID 8995526, 9393873]; MAPK10 [REACH, Sparser; PMID 32751228, 9393873]; TP53 [REACH, Sparser; PMID 20354524, 22112863]; KRAS [REACH, Sparser; PMID 20354524, 30256986]; PPM1D [REACH; PMID 23666059]; MAPK9 [Sparser; PMID 9393873]; JUN [REACH; PMID 8995526]; ERVK-10 [Sparser; PMID 29212503]; ERVK-10 [Sparser; PMID 29212503]; ERVK-10 [Sparser; PMID 29212503]; ERVK-10 [Sparser; PMID 29212503]; BUB1 [Sparser; PMID 22852086]
192. Phosphorylation at Ser46 by TP53 [REACH, RLIMS-P, Sparser; PMID 11030628, 17932951, 19714248, 21394211, 23826318, 26113041, 28035068]; PPP1R13L [NCI-PID; PMID 10581258, 11740489, 11780126, 16377624, 17349958, 17906639]; TP53INP1 [REACH, RLIMS-P, Sparser; PMID 11511362, 23717325, 24952595, 25086243, 28208785, 29329575]; MDM4 [REACH, Sparser; PMID 24177747, 25961923, 27019364, 28035068]; ATR [REACH, Sparser; PMID 22797063, 23380594]; RITA1 [REACH; PMID 22662219, 22935610]; IFI16 [REACH; PMID 21573174, 27063514]; NUPR1 [Sparser; PMID 23717325, 24952595]; SRC [RLIMS-P; PMID 24196445]; SIRT1 [REACH; PMID 26113041]; CDK2 [Sparser; PMID 31804459]; MAPK8 [KEA; PMID 17570479]; PDCD4 [REACH; PMID 23536002]; DAXX [REACH; PMID 28107201]; NOX4 [REACH; PMID 29081515]; PCLAF [REACH; PMID 28410205]; ZYX [REACH; PMID 21248071]; MYCN [REACH; PMID 24952595]; HDAC2 [REACH; PMID 24952595]; PRL [REACH; PMID 29981811]; IGF1 [REACH; PMID 23814485]; AGGF1 [REACH; PMID 33069768]; PIN1 [REACH; PMID 32195254]; MUC1 [REACH, Sparser; PMID 18981727]; TP53AIP1 [RLIMS-P; PMID 11030628]; PTK2 [RLIMS-P; PMID 19857493]; RASSF5 [Sparser; PMID 25778922]; XAF1 [Sparser; PMID 25313037]; TC2N [Sparser; PMID 30254375]; OTUB1 [Sparser; PMID 31737118]; CHRNA7 [Sparser; PMID 28840063]; GRK2 [PhosphoNetworks]
193. Phosphorylation at Thr55 by GRK6 [REACH; PMID 20124405]; IFITM1 [REACH; PMID 27559144]; CXCL12 [Sparser; PMID 23386996]; AIFM1 [Sparser; PMID 23386996]
194. Phosphorylation at Thr81 by MAPK9 [NCI-PID, REACH, RLIMS-P, Sparser; PMID 10581258, 11078726, 11283254, 27147566]; MAPK14 [NCI-PID; PMID 10581258, 11078726, 11283254]; TP53 [REACH; PMID 27428957]; CDK7 [PhosphoNetworks]; MAPK1 [PhosphoNetworks]
195. Phosphorylation at Thr155 by COPS5 [REACH, Sparser; PMID 28539160, 34822460]; CPE [REACH; PMID 34822460]; JUN [REACH; PMID 34822460]; COPS4 [Sparser; PMID 21850036]
196. Phosphorylation at Ser215 by PRKACB [KEA; PMID 17570479]
197. Phosphorylation at Ser260 by PLK1 [RLIMS-P; PMID 19833129]
198. Phosphorylation at Ser269 by TP53 [REACH; PMID 28147341]; NOC2L [REACH; PMID 28147341]
199. Phosphorylation at Thr284 by TP53 [REACH; PMID 28147341]; NOC2L [REACH; PMID 28147341]
200. Phosphorylation at Ser313 by CHEK2 [RLIMS-P; PMID 18725978]; AURKA [Sparser]
201. Phosphorylation at Ser314 by MDM4 [Sparser; PMID 32706867]
202. Phosphorylation at Ser315 by MAPK14 [NCI-PID; PMID 10581258, 11078726, 11283254]; MAPK8 [NCI-PID; PMID 10581258, 11078726, 11283254]; MAPK9 [NCI-PID; PMID 10581258, 11078726, 11283254]; GSK3B [NCI-PID, REACH, RLIMS-P; PMID 14744935, 21929745]; CCNB1 [REACH; PMID 20808790, 30481564]; TP53 [REACH, Sparser; PMID 30266789, 30481564]; GOLM1 [REACH; PMID 33649292]; SDHAF2 [REACH; PMID 31588224]; TIPARP [Sparser; PMID 22015590]; CDK7 [PhosphoNetworks]
203. Phosphorylation at Ser362 by IKBKB [REACH, RLIMS-P, Sparser; PMID 19196987, 22017429, 22435559, 22953243, 31632280]
204. Phosphorylation at Ser366 by IKBKB [REACH, RLIMS-P, Sparser; PMID 19196987, 22017429, 22435559, 26843984, 31632280]
205. Phosphorylation at Ser367 by CHEK2 [Sparser; PMID 26610585]
206. Phosphorylation at Ser371 by PRKCB [KEA; PMID 17570479]
207. Phosphorylation at Ser376 by TP53 [REACH; PMID 23840442]; PRKCB [KEA; PMID 17570479]
208. Phosphorylation at Thr377 by PLK2 [REACH, Sparser; PMID 28390900, 30577483]; CHEK1 [Sparser; PMID 26384650]; CHEK2 [Sparser; PMID 26384650]
209. Phosphorylation at Ser378 by CCNA2 [RLIMS-P; PMID 14640983]; PRKCB [KEA; PMID 17570479]
210. Phosphorylation at Thr387 by CHEK2 [REACH; PMID 19933256, 25545885]
211. Phosphorylation at Ser392 by TP53 [REACH, Sparser; PMID 20354524, 2052362, 29033320]; MAPK11 [NCI-PID; PMID 10212189, 10747897]; PINK1 [REACH, RLIMS-P, Sparser; PMID 29033320, 31225443]; ATM [REACH, RLIMS-P, Sparser; PMID 23533526]; CDK1 [REACH, Sparser; PMID 12767922]; PRL [REACH; PMID 29981811]; IAPP [REACH; PMID 22227014]; UBE4B [REACH; PMID 26673821]; TNF [Sparser; PMID 10747897]; SLC38A5 [REACH; PMID 11890931]; KRAS [REACH, Sparser; PMID 20354524]; AGT [REACH; PMID 24098521]; TPM2 [REACH; PMID 28378936]; RPS6KB1 [REACH, RLIMS-P, Sparser; PMID 25429619]; PTEN [REACH; PMID 29033320]; BRD7 [REACH; PMID 32863216]; IKBKB [REACH, Sparser; PMID 30478303]; AGER [REACH; PMID 19834494]; SSRP1 [Sparser; PMID 24890041]; SUPT16H [Sparser; PMID 24890041]; RTN3 [Sparser; PMID 33303565]